A KEGG organism pathway
Organism: Ictidomys tridecemlineatus (thirteen-lined ground squirrel) (Eukaryotes > Animals > Mammals > Rodents)
Genes are placed on KEGG's reference pathway by orthology. The organism may not use every step.

## Reaction sequence 1 (genes listed for only part of it)
(1) L-Histidine => Urocanate. L-Histidine <=> Urocanate + Ammonia (R01168, EC 4.3.1.3). Catalysed by histidine ammonia-lyase: Hal (101956363).
(2) Urocanate => 4-Imidazolone-5-propanoate. 4-Imidazolone-5-propanoate <=> Urocanate + H2O (R02914, EC 4.2.1.49). Catalysed by urocanate hydratase: 101964451.
(3) 4-Imidazolone-5-propanoate => N-Formimino-L-glutamate. 4-Imidazolone-5-propanoate + H2O <=> N-Formimino-L-glutamate (R02288, EC 3.5.2.7). Catalysed by imidazolonepropionase: Amdhd1 (101965824).
(4) N-Formimino-L-glutamate => N-Formyl-L-glutamate. Reaction R02286. No gene is listed for this step.
(5) N-Formyl-L-glutamate => L-Glutamate. Reaction R00525. No gene is listed for this step.
* Alternative to steps 4-5: N-Formimino-L-glutamate <=> L-Glutamate. 5-Formiminotetrahydrofolate + L-Glutamate <=> Tetrahydrofolate + N-Formimino-L-glutamate (R02287, EC 2.1.2.5). Catalysed by glutamate formiminotransferase / formiminotetrahydrofolate cyclodeaminase: Ftcd (101960927).

## Further reactions
* N(pi)-Methyl-L-histidine => beta-Alanyl-N(pi)-methyl-L-histidine. ATP + N(pi)-Methyl-L-histidine + beta-Alanine <=> ADP + Orthophosphate + beta-Alanyl-N(pi)-methyl-L-histidine (R03286, EC 6.3.2.11). Catalysed by carnosine synthase: Carns1 (101971142).
* beta-Alanyl-N(pi)-methyl-L-histidine => N(pi)-Methyl-L-histidine. beta-Alanyl-N(pi)-methyl-L-histidine + H2O <=> beta-Alanine + N(pi)-Methyl-L-histidine (R03288, EC 3.4.13.20). Catalysed by beta-Ala-His dipeptidase: Cndp1 (101962784).
* Imidazole-4-acetaldehyde => Imidazole-4-acetate. Imidazole-4-acetaldehyde + NAD+ + H2O <=> Imidazole-4-acetate + NADH + H+ (R04065, EC 1.2.1.3). Catalysed by aldehyde dehydrogenase (NAD+): Aldh16a1 (101958611), Aldh1b1 (101967100), Aldh3a2 (101967645), Aldh2 (101968053); aldehyde dehydrogenase family 9 member A1: Aldh9a1 (101956916); aldehyde dehydrogenase family 7 member A1: Aldh7a1 (101965063).
* N-Formyl-L-aspartate => L-Aspartate. N-Formyl-L-aspartate + H2O <=> Formate + L-Aspartate (R00526, EC 3.5.1.15). Catalysed by aspartoacylase: 101959994, Aspa (101973862).
* L-Histidine => Carnosine. ATP + L-Histidine + beta-Alanine <=> ADP + Orthophosphate + Carnosine (R01164, EC 6.3.2.11). Catalysed by carnosine synthase: Carns1.
* Carnosine => L-Histidine. Carnosine + H2O <=> beta-Alanine + L-Histidine (R01166, EC 3.4.13.18, 3.4.13.20). Catalysed by beta-Ala-His dipeptidase: Cndp1; cytosolic nonspecific dipeptidase: Cndp2 (101960032).
* L-Histidine => Histamine. L-Histidine <=> Histamine + CO2 (R01167, EC 4.1.1.22). Catalysed by histidine decarboxylase: Hdc (101976764).
* Histamine => Imidazole-4-acetaldehyde. Histamine + Oxygen + H2O <=> Imidazole-4-acetaldehyde + Ammonia + Hydrogen peroxide (R02150, EC 1.4.3.22). Catalysed by diamine oxidase: Aoc1 (101974665).
* Histamine => N-Methylhistamine. S-Adenosyl-L-methionine + Histamine <=> S-Adenosyl-L-homocysteine + N-Methylhistamine (R02155, EC 2.1.1.8). Catalysed by histamine N-methyltransferase: Hnmt (101955230).
* N-Methylhistamine => Methylimidazole acetaldehyde. N-Methylhistamine + H2O + Oxygen <=> Methylimidazole acetaldehyde + Ammonia + Hydrogen peroxide (R04674, EC 1.4.3.22, 1.4.3.4). Catalysed by monoamine oxidase: Maoa (101973993), Maob (101974275); diamine oxidase: Aoc1.
* Methylimidazole acetaldehyde => Methylimidazoleacetic acid. Methylimidazole acetaldehyde + NAD+ + H2O <=> Methylimidazoleacetic acid + NADH + H+ (R04996, EC 1.2.1.5). Catalysed by aldehyde dehydrogenase (NAD(P)+): Aldh3b1 (101966156), Aldh3a1 (101970529), 120890013.
* Carnosine => beta-Alanyl-N(pi)-methyl-L-histidine. S-Adenosyl-L-methionine + Carnosine <=> S-Adenosyl-L-homocysteine + beta-Alanyl-N(pi)-methyl-L-histidine (R02144, EC 2.1.1.22). Catalysed by carnosine N-methyltransferase: Carnmt1 (101967851).

## Compounds on the reference map, across all species
L-Glutamate; 2-Oxoglutarate; L-Aspartate; 5-Phospho-alpha-D-ribose 1-diphosphate; L-Histidine; Carnosine; Histamine; N-Formimino-L-glutamate; Urocanate; L-Histidinol; N-Formyl-L-aspartate; N-Formyl-L-glutamate; L-Histidinol phosphate; N(pi)-Methyl-L-histidine; beta-Alanyl-N(pi)-methyl-L-histidine; 3-(Imidazol-4-yl)-2-oxopropyl phosphate; L-Histidinal; 1-(5-Phospho-D-ribosyl)-ATP; Phosphoribosyl-AMP; Imidazole-4-acetate; Imidazol-5-yl-pyruvate; N-Formimino-L-aspartate; 4-Imidazolone-5-propanoate; 1-(5-Phosphoribosyl)imidazole-4-acetate; D-erythro-1-(Imidazol-4-yl)glycerol 3-phosphate; 1-(5'-Phosphoribosyl)-5-amino-4-imidazolecarboxamide; 5-(5-Phospho-D-ribosylaminoformimino)-1-(5-phosphoribosyl)-imidazole-4-carboxamide; N-(5'-Phospho-D-1'-ribulosylformimino)-5-amino-1-(5''-phospho-D-ribosyl)-4-imidazolecarboxamide; N-Methylhistamine; Imidazole-4-acetaldehyde; (1-Ribosylimidazole)-4-acetate; 4-Imidazolone-5-acetate; 4-(beta-Acetylaminoethyl)imidazole; Hydantoin-5-propionate; Imidazole lactate; Ergothioneine; Thiourocanic acid; 4-Oxoglutaramate; Hercynine; Methylimidazole acetaldehyde; Methylimidazoleacetic acid; N-Carbamyl-L-glutamate; Isoglutamine; Formylisoglutamine; Dihydrourocanate; S-(Hercyn-2-yl)-L-cysteine S-oxide; gamma-L-Glutamyl-S-(hercyn-2-yl)-L-cysteine S-oxide

The pathway described above: Histidine metabolism - Ictidomys tridecemlineatus (thirteen-lined ground squirrel)
KEGG pathway iti00340
Class: Metabolism > Amino acid metabolism

## Modules complete in this genome
* Histidine degradation, histidine => N-formiminoglutamate => glutamate (M00045)

## Related pathways
* Pentose phosphate pathway; Purine metabolism; Alanine, aspartate and glutamate metabolism
